Prephenate biosynthesis in Helicobacter canadensis MIT 98-5491

Class: Metabolic intermediate biosynthesis. Proteins placed by automatic annotation (unreviewed entries).

Sub-pathway: prephenate from chorismate
Step 1 of 1: chorismate mutase (EC 5.4.99.5); prephenate dehydratase (EC 4.2.1.51). Genes: pheA (HCAN_1246, C5ZXT7)
  chorismate = prephenate [RHEA:13897]
  prephenate + H(+) = 3-phenylpyruvate + CO2 + H2O [RHEA:21648]
